# Peptidoglycan biosynthesis - Agromyces intestinalis
KEGG pathway ail00550
Organism: Agromyces intestinalis (Prokaryotes > Bacteria > Actinomycetota > Agromyces)
Derived from the reference map by orthology, which does not show that the pathway is active here.
Only part of this genome's gene assignments is listed here.
Class: Metabolism > Glycan biosynthesis and metabolism

[Reactions]
- UDP-N-acetyl-alpha-D-glucosamine => UDP-N-acetyl-3-(1-carboxyvinyl)-D-glucosamine. Phosphoenolpyruvate + UDP-N-acetyl-alpha-D-glucosamine <=> UDP-N-acetyl-3-(1-carboxyvinyl)-D-glucosamine + Orthophosphate (R00660, EC 2.5.1.7). Catalysed by UDP-N-acetylglucosamine 1-carboxyvinyltransferase: murA (FLP10_15665).
- UDP-N-acetylmuramoyl-L-alanine => UDP-N-acetylmuramoyl-L-alanyl-D-glutamate. ATP + UDP-N-acetylmuramoyl-L-alanine + D-Glutamate <=> ADP + Orthophosphate + UDP-N-acetylmuramoyl-L-alanyl-D-glutamate (R02783, EC 6.3.2.9). Catalysed by UDP-N-acetylmuramoylalanine--D-glutamate ligase: FLP10_01245.
- UDP-N-acetylmuramoyl-L-alanyl-gamma-D-glutamyl-L-lysine + D-Alanyl-D-alanine => UDPMurNAc(oyl-L-Ala-D-gamma-Glu-L-Lys-D-Ala-D-Ala). ATP + UDP-N-acetylmuramoyl-L-alanyl-gamma-D-glutamyl-L-lysine + D-Alanyl-D-alanine <=> ADP + Orthophosphate + UDPMurNAc(oyl-L-Ala-D-gamma-Glu-L-Lys-D-Ala-D-Ala) (R04573, EC 6.3.2.10). Catalysed by UDP-N-acetylmuramoyl-tripeptide--D-alanyl-D-alanine ligase: FLP10_01255.
- UDP-N-acetylmuramoyl-L-alanyl-gamma-D-glutamyl-meso-2,6-diaminopimelate + D-Alanyl-D-alanine => UDP-N-acetylmuramoyl-L-alanyl-D-glutamyl-6-carboxy-L-lysyl-D-alanyl-D-alanine. ATP + UDP-N-acetylmuramoyl-L-alanyl-gamma-D-glutamyl-meso-2,6-diaminopimelate + D-Alanyl-D-alanine <=> ADP + Orthophosphate + UDP-N-acetylmuramoyl-L-alanyl-D-glutamyl-6-carboxy-L-lysyl-D-alanyl-D-alanine (R04617, EC 6.3.2.10). Catalysed by UDP-N-acetylmuramoyl-tripeptide--D-alanyl-D-alanine ligase: FLP10_01255.
- di-trans,poly-cis-Undecaprenyl diphosphate => di-trans,poly-cis-Undecaprenyl phosphate. di-trans,poly-cis-Undecaprenyl diphosphate + H2O <=> di-trans,poly-cis-Undecaprenyl phosphate + Orthophosphate (R05627, EC 3.6.1.27). Catalysed by undecaprenyl-diphosphatase: FLP10_00050.

[Other genes on the map]
- FLP10_08755: FtsW/RodA/SpoVE family cell cycle protein [K03588; EC 2.4.99.28]
